Pathway: Methane metabolism - Salicibibacter halophilus
KEGG pathway sale00680
Organism: Salicibibacter halophilus (Prokaryotes > Bacteria > Bacilli > Salicibibacter)
Genes are placed on KEGG's reference pathway by orthology. The organism may not use every step.
Class: Metabolism > Energy metabolism

## Serine biosynthesis, glycerate-3P => serine (module M00020, partly present)
(1) 3-Phospho-D-glycerate => 3-Phosphonooxypyruvate. Reaction R01513. No gene is listed for this step.
(2) 3-Phosphonooxypyruvate => O-Phospho-L-serine. O-Phospho-L-serine + 2-Oxoglutarate <=> 3-Phosphonooxypyruvate + L-Glutamate (R04173, EC 2.6.1.52). Catalysed by phosphoserine aminotransferase: serC (EPH95_17840).
(3) O-Phospho-L-serine => L-Serine. O-Phospho-L-serine + H2O <=> L-Serine + Orthophosphate (R00582, EC 3.1.3.3). Catalysed by phosphoserine phosphatase: EPH95_01585.

## Further reactions
  Glycine => L-Serine. 5,10-Methylenetetrahydrofolate + Glycine + H2O <=> Tetrahydrofolate + L-Serine (R00945, EC 2.1.2.1). Catalysed by glycine hydroxymethyltransferase: EPH95_11715.
  2-Phospho-D-glycerate <=> Phosphoenolpyruvate. 2-Phospho-D-glycerate <=> Phosphoenolpyruvate + H2O (R00658, EC 4.2.1.11). Catalysed by enolase 1/2/3: EPH95_12450.
  Oxaloacetate => (S)-Malate. (S)-Malate + NAD+ <=> Oxaloacetate + NADH + H+ (R00342, EC 1.1.1.37). Catalysed by malate dehydrogenase: mdh (EPH95_08095).
  Acetate <=> Acetyl-CoA. ATP + Acetate + CoA <=> AMP + Diphosphate + Acetyl-CoA (R00235, EC 6.2.1.1). Catalysed by acetyl-CoA synthetase: EPH95_06195, acsA (EPH95_07210), acsA (EPH95_08370), EPH95_15250.
  (2R)-O-Phospho-3-sulfolactate => (2R)-3-Sulfolactate. (2R)-O-Phospho-3-sulfolactate + H2O <=> (2R)-3-Sulfolactate + Orthophosphate (R05789, EC 3.1.3.71). Catalysed by 2-phosphosulfolactate phosphatase: EPH95_04300, EPH95_04440.
  (2R)-3-Sulfolactate => 3-Sulfopyruvate. (2R)-3-Sulfolactate + NAD+ <=> 3-Sulfopyruvate + NADH + H+ (R07136, EC 1.1.1.37). Catalysed by malate dehydrogenase: mdh.
  Glycerone phosphate <=> D-Fructose 1,6-bisphosphate. D-Fructose 1,6-bisphosphate <=> Glycerone phosphate + D-Glyceraldehyde 3-phosphate (R01068, EC 4.1.2.13). Catalysed by fructose-bisphosphate aldolase, class I: EPH95_03635.
  D-Fructose 1,6-bisphosphate => D-Fructose 6-phosphate. D-Fructose 1,6-bisphosphate + H2O <=> D-Fructose 6-phosphate + Orthophosphate (R00762, EC 3.1.3.11). Catalysed by fructose-1,6-bisphosphatase II: glpX (EPH95_09120), glpX (EPH95_11650).
  D-arabino-Hex-3-ulose 6-phosphate <=> D-Fructose 6-phosphate (R05339, EC 5.3.1.27). Catalysed by 6-phospho-3-hexuloisomerase: hxlB (EPH95_16415).
  D-Fructose 6-phosphate => D-Fructose 1,6-bisphosphate. ATP + D-Fructose 6-phosphate <=> ADP + D-Fructose 1,6-bisphosphate (R00756, EC 2.7.1.11). Catalysed by 6-phosphofructokinase 1: pfkA (EPH95_08120).
  L-Serine => 5,10-Methylenetetrahydromethanopterin. L-Serine + 5,6,7,8-Tetrahydromethanopterin <=> 5,10-Methylenetetrahydromethanopterin + Glycine + H2O (R09099, EC 2.1.2.1). Catalysed by glycine hydroxymethyltransferase: EPH95_11715.
  2-Phospho-D-glycerate <=> 3-Phospho-D-glycerate (R01518, EC 5.4.2.11, 5.4.2.12). Catalysed by 2,3-bisphosphoglycerate-independent phosphoglycerate mutase: EPH95_12445; 2,3-bisphosphoglycerate-dependent phosphoglycerate mutase: EPH95_16780.
  Formate => CO2. Formate + NAD+ <=> H+ + CO2 + NADH (R00519, EC 1.17.1.9). Catalysed by formate dehydrogenase: EPH95_04750; formate dehydrogenase major subunit: EPH95_14115.
  Formaldehyde => Formate. Formaldehyde + NAD+ + H2O <=> Formate + NADH + H+ (R00604, EC 1.2.1.46). Catalysed by glutathione-independent formaldehyde dehydrogenase: fdhA (EPH95_11960).
  S-(Hydroxymethyl)glutathione => S-Formylglutathione. S-(Hydroxymethyl)glutathione + NAD+ <=> S-Formylglutathione + NADH + H+ (R06983, EC 1.1.1.284). Catalysed by S-(hydroxymethyl)glutathione dehydrogenase / alcohol dehydrogenase: EPH95_13450.
